L-histidine degradation into L-glutamate in Ancylobacter novellus DSM 506

Class: Amino-acid degradation. Proteins placed by automatic annotation (unreviewed entries).

Sub-pathway: N-formimidoyl-L-glutamate from L-histidine
Step 1 of 3: histidine ammonia-lyase (EC 4.3.1.3). Genes: hutH (Snov_3564, D7AA51)
  L-histidine = trans-urocanate + NH4(+) [RHEA:21232]
Step 2 of 3: urocanate hydratase (EC 4.2.1.49). Genes: hutU (Snov_3566, D7AA53)
  4-imidazolone-5-propanoate = trans-urocanate + H2O [RHEA:13101]
Step 3 of 3: imidazolonepropionase (EC 3.5.2.7). Genes: hutI (Snov_3563, D7AA50)
  4-imidazolone-5-propanoate + H2O = N-formimidoyl-L-glutamate [RHEA:23660]
